MapMan bin: Protein modification > lipidation > glycophosphatidylinositol (GPI) anchor addition > GPI pre-assembly > mannosyltransferase-I complex > stabilizing component PIG-X
Species: Salvia bowleyana
Database: MapMan bin assignment (PLAZA 5.0)
Identifier: 18.3.4.1.3.2
Parent bin: Protein modification > lipidation > glycophosphatidylinositol (GPI) anchor addition > GPI pre-assembly > mannosyltransferase-I complex

Genes assigned to this bin (21):
SalBow6G1311, SalBow6G6227, SalBow6G0459, SalBow6G3389, SalBow6G6268, SalBow6G6846, SalBow6G5471, SalBow6G6255, SalBow6G3524, SalBow6G2872, SalBow6G6031, SalBow6G3781, SalBow6G3383, SalBow6G0969, SalBow8G0269, SalBow6G1717, SalBow6G0951, SalBow6G4332, SalBow6G0983, SalBow6G4088, SalBow6G7173
